Protein homeostasis > ubiquitin-proteasome system > N-degron pathways > Pro/N-degron pathway > GID ubiquitination complex > N-recognin component GID4/GID10
Asparagus officinalis, MapMan bin assignment (PLAZA 5.0)

Identifier: 19.2.1.3.1.4
Parent bin: Protein homeostasis > ubiquitin-proteasome system > N-degron pathways > Pro/N-degron pathway > GID ubiquitination complex

Genes assigned to this bin (1):
- evm.TU.AsparagusV1_07.78.V1.1
